Pathway: Vitamin B6 metabolism - Crystallibacter crystallopoietes
KEGG pathway acry00750
Organism: Crystallibacter crystallopoietes (Prokaryotes > Bacteria > Actinomycetota > Crystallibacter)
Derived from the reference map by orthology, which does not show that the pathway is active here.
Class: Metabolism > Metabolism of cofactors and vitamins

[Reactions]
- 2-Oxo-3-hydroxy-4-phosphobutanoate <=> O-Phospho-4-hydroxy-L-threonine. O-Phospho-4-hydroxy-L-threonine + 2-Oxoglutarate <=> 2-Oxo-3-hydroxy-4-phosphobutanoate + L-Glutamate (R05085, EC 2.6.1.52). Catalysed by phosphoserine aminotransferase: AC20117_10790.
- D-Ribose 5-phosphate + D-Glyceraldehyde 3-phosphate + L-Glutamine => Pyridoxal phosphate. D-Ribose 5-phosphate + D-Glyceraldehyde 3-phosphate + L-Glutamine <=> Pyridoxal phosphate + L-Glutamate + 3 H2O + Orthophosphate (R10089, EC 4.3.3.6). Catalysed by pyridoxal 5'-phosphate synthase pdxS subunit: AC20117_19310; pyridoxal 5'-phosphate synthase pdxT subunit: AC20117_19280.
- O-Phospho-4-hydroxy-L-threonine => 4-Hydroxy-L-threonine. O-Phospho-4-hydroxy-L-threonine + H2O <=> 4-Hydroxy-L-threonine + Orthophosphate (R05086, EC 4.2.3.1). Catalysed by threonine synthase: AC20117_21740.
- Pyridoxal => Pyridoxal phosphate. ATP + Pyridoxal <=> ADP + Pyridoxal phosphate (R00174, EC 2.7.1.35). Catalysed by pyridoxine kinase: AC20117_09835.
- Pyridoxine => Pyridoxine phosphate. ATP + Pyridoxine <=> ADP + Pyridoxine phosphate (R01909, EC 2.7.1.35). Catalysed by pyridoxine kinase: AC20117_09835.
- Pyridoxamine => Pyridoxamine phosphate. ATP + Pyridoxamine <=> ADP + Pyridoxamine phosphate (R02493, EC 2.7.1.35). Catalysed by pyridoxine kinase: AC20117_09835.

[Modules complete in this genome]
- Pyridoxal phosphate biosynthesis, R5P + glyceraldehyde-3P + glutamine => pyridoxal-P (M00916)
